5-methoxycarbonylmethyl-2-thiouridine-tRNA biosynthesis in Ceratocystis platani

Class: tRNA modification. Proteins placed by automatic annotation (unreviewed entries).

Member: tRNA carboxymethyluridine synthase (EC 2.3.1.311). Genes: ELP3 (CFO_g5126, A0A0F8AZV6)
  uridine(34) in tRNA + acetyl-CoA + S-adenosyl-L-methionine + H2O = 5-(carboxymethyl)uridine(34) in tRNA + 5'-deoxyadenosine + L-methionine + CoA + 2 H(+) [RHEA:61020]
Other members. Genes: IKI1 (CFO_g4534, A0A0F8B0W6), iki3 (CFO_g4048, A0A0F8B1Q5), elp2 (CFO_g4037, A0A0F8B1T1), CFO_g696 (A0A0F8B7Q4)
